A KEGG organism pathway
Organism: Methylobacterium currus (Prokaryotes > Bacteria > Alphaproteobacteria > Methylobacterium)
Projected from a reference pathway through KEGG orthologs, so not all of it need apply to this organism.

## Reaction sequence 1
1) D-Glucose 1-phosphate => dTDP-glucose. dTTP + D-Glucose 1-phosphate <=> Diphosphate + dTDP-glucose (R02328, EC 2.7.7.24). Catalysed by glucose-1-phosphate thymidylyltransferase: rfbA (DA075_15390).
2) dTDP-glucose => dTDP-4-oxo-6-deoxy-D-glucose. dTDP-glucose <=> dTDP-4-oxo-6-deoxy-D-glucose + H2O (R06513, EC 4.2.1.46). Catalysed by dTDP-glucose 4,6-dehydratase: rfbB (DA075_15400).
3) dTDP-4-oxo-6-deoxy-D-glucose <=> dTDP-4-dehydro-beta-L-rhamnose (R06514, EC 5.1.3.13). Catalysed by dTDP-4-dehydrorhamnose 3,5-epimerase: rfbC (DA075_15405).
4) dTDP-4-dehydro-beta-L-rhamnose => dTDP-L-rhamnose. dTDP-L-rhamnose + NADP+ <=> dTDP-4-dehydro-beta-L-rhamnose + NADPH + H+ (R02777, EC 1.1.1.133). Catalysed by dTDP-4-dehydrorhamnose reductase: rfbD (DA075_15395).

The pathway described above: Polyketide sugar unit biosynthesis - Methylobacterium currus
KEGG pathway mee00523
Class: Metabolism > Metabolism of terpenoids and polyketides

## Modules complete in this genome
* dTDP-L-Rha biosynthesis, Glc-1P => dTDP-L-Rha (M00793)
